Gut microbiome atlas model msp_0111: Tyrosine metabolism
Organism: Faecalimonas umbilicata (metagenomic species pangenome msp_0111)
5 reactions.
The model file names no subsystems; reactions are grouped by the subsystem or pathway that their identifiers have in BiGG, VMH, KEGG or MetaCyc, so a group may be only a fragment of its pathway.

reaction | equation | compartment | EC | gene rule | PMID
rxn00529: L-Tyrosine carboxy-lyase | H+ + L-Tyrosine -> CO2 + Tyramine | cytosol | 4.1.1.25, 4.1.1.28 | - | -
rxn01203 | 2,4-Dihydroxyhept-2-enedioate -> Pyruvate + 4-Oxobutanoate | cytosol | 4.1.2.- | - | -
rxn01499: 3-Hydroxy-L-tyrosine carboxy-lyase | H+ + L-Dopa -> CO2 + Dopamine | cytosol | 4.1.1.25, 4.1.1.28 | - | -
rxn01946: 4-Hydroxyphenylacetate:CoA ligase (AMP-forming) | ATP + CoA + H+ + 4-Hydroxyphenylacetate -> PPi + AMP + 4-Hydroxyphenylacetyl-CoA | cytosol | 6.2.1.30, 6.2.1.- | - | -
rxn03333: 3,4-Dihydroxyphenylethyleneglycol:NAD+ oxidoreductase | NADH + H+ + 3,4-Dihydroxymandelaldehyde -> NAD + 3,4-Dihydroxyphenylethyleneglycol | cytosol | 1.1.1.1 | - | -